Ether lipid biosynthesis in Gymnodraco acuticeps

Class: Glycerolipid metabolism. Proteins placed by automatic annotation (unreviewed entries).

Member: alkylglycerone-phosphate synthase (EC 2.5.1.26). Genes: agps (A0A6P8UV77)
  a long chain fatty alcohol + a 1-acylglycerone 3-phosphate = a 1-O-alkylglycerone 3-phosphate + a long-chain fatty acid + H(+) [RHEA:36171]
  1-hexadecanoylglycerone 3-phosphate + hexadecan-1-ol = 1-O-hexadecylglycerone 3-phosphate + hexadecanoate + H(+) [RHEA:40659]
  1-hexadecanoylglycerone 3-phosphate + a long-chain fatty acid = a 1-acylglycerone 3-phosphate + hexadecanoate [RHEA:40727]
